Isoprenoid biosynthesis in Antarcticibacterium flavum JB01H24

Genome GCF_006159205.1 (Bacteroidota); 6 of 18 orthologous groups present.

- GpsA, Glycerol-3-phosphate dehydrogenase (COG0240; EC 1.1.1.94): FHG64_RS09010 (WP_139066086.1, 331 aa)
  (1) sn-glycerol 3-phosphate + NAD(+) = dihydroxyacetone phosphate + NADH + H(+). (2) sn-glycerol 3-phosphate + NADP(+) = dihydroxyacetone phosphate + NADPH + H(+)
- HMG1, Hydroxymethylglutaryl-CoA reductase (COG1257; EC 1.1.1.34): FHG64_RS07670 (WP_139065852.1, 438 aa)
  (R)-mevalonate + 2 NADP(+) + CoA = (3S)-3-hydroxy-3-methylglutaryl-CoA + 2 NADPH + 2 H(+)
- ERG12, Mevalonate kinase (COG1577; EC 2.7.1.36): FHG64_RS07675 (WP_139065853.1, 309 aa), FHG64_RS10895 (WP_139066433.1, 312 aa)
  (R)-mevalonate + ATP = (R)-5-phosphomevalonate + ADP + H(+)
- MVD1, Mevalonate pyrophosphate decarboxylase (COG3407; EC 4.1.1.33): FHG64_RS10900 (WP_139067951.1, 360 aa)
  (R)-5-diphosphomevalonate + ATP = isopentenyl diphosphate + ADP + CO2 + phosphate
- Idi, Isopentenyldiphosphate isomerase (COG1443; EC 5.3.3.2): FHG64_RS15465 (WP_139067246.1, 172 aa)
  isopentenyl diphosphate = dimethylallyl diphosphate
- IspA, Geranylgeranyl pyrophosphate synthase (COG0142; EC 2.5.1.10): FHG64_RS05405 (WP_139065467.1, 325 aa), FHG64_RS11095 (WP_139066465.1, 324 aa)
  isopentenyl diphosphate + (2E)-geranyl diphosphate = (2E,6E)-farnesyl diphosphate + diphosphate
Not found in this genome: GlpA (COG0578), DAK1 (COG2376), GldA (COG0371), PksG (COG3425), ERG8 (COG3890), LldD (COG1304), Dxr (COG0743), IspD (COG1211), IspE (COG1947), IspF (COG0245), IspG (COG0821), IspH (COG0761)
